Cytoskeleton organisation > actin and tubulin folding > post-CCT Tubulin folding pathway > TFC tubulin folding cofactors > cofactor (TFC-C)
Eucalyptus grandis, MapMan bin assignment (PLAZA 5.0)

Identifier: 20.3.3.1.3
Parent bin: Cytoskeleton organisation > actin and tubulin folding > post-CCT Tubulin folding pathway > TFC tubulin folding cofactors

Genes assigned to this bin (1):
- LOC104434021 (tubulin-folding cofactor C)
